UMP biosynthesis via salvage pathway in Oceaniferula marina

Class: Pyrimidine metabolism. Proteins placed by automatic annotation (unreviewed entries).

Sub-pathway: UMP from uracil
Step 1 of 1: uracil phosphoribosyltransferase (EC 2.4.2.9). Genes: upp (HW115_07195, A0A851GHQ0)
  UMP + diphosphate = 5-phospho-alpha-D-ribose 1-diphosphate + uracil [RHEA:13017]
